Organism: Cucumis sativus
Source: PlantRegMap (part 2 of 2)
Method: promoter scan with the factor's binding motif, no further support

Genes with the motif in their promoter, continued:
Cucsa.184610, Cucsa.184660, Cucsa.184680, Cucsa.184770, Cucsa.184860, Cucsa.185080, Cucsa.185090, Cucsa.185120, Cucsa.185290, Cucsa.185300, Cucsa.185480, Cucsa.185490, Cucsa.185570, Cucsa.185630, Cucsa.185660, Cucsa.185690, Cucsa.185780, Cucsa.185790, Cucsa.185830, Cucsa.185840, Cucsa.185870, Cucsa.185920, Cucsa.185930, Cucsa.186150, Cucsa.186170,
Cucsa.186200, Cucsa.186410, Cucsa.186810, Cucsa.187210, Cucsa.187450, Cucsa.187470, Cucsa.187500, Cucsa.187910, Cucsa.188130, Cucsa.188140, Cucsa.188640, Cucsa.188900, Cucsa.189330, Cucsa.189350, Cucsa.189360, Cucsa.189370, Cucsa.189460, Cucsa.189490, Cucsa.189500, Cucsa.189560, Cucsa.189570, Cucsa.190200, Cucsa.191000, Cucsa.191200, Cucsa.191640,
Cucsa.191660, Cucsa.192080, Cucsa.192090, Cucsa.192150, Cucsa.192160, Cucsa.192170, Cucsa.192220, Cucsa.192280, Cucsa.192320, Cucsa.192330, Cucsa.192370, Cucsa.192390, Cucsa.192410, Cucsa.192460, Cucsa.192490, Cucsa.192520, Cucsa.192630, Cucsa.192640, Cucsa.192690, Cucsa.192720, Cucsa.193060, Cucsa.193110, Cucsa.193250, Cucsa.193300, Cucsa.193310,
Cucsa.193400, Cucsa.193430, Cucsa.193660, Cucsa.193870, Cucsa.193920, Cucsa.194100, Cucsa.194210, Cucsa.194260, Cucsa.194310, Cucsa.194320, Cucsa.194370, Cucsa.194380, Cucsa.194400, Cucsa.195020, Cucsa.195070, Cucsa.195130, Cucsa.195140, Cucsa.195160, Cucsa.195180, Cucsa.195190, Cucsa.195210, Cucsa.195620, Cucsa.195790, Cucsa.196230, Cucsa.196240,
Cucsa.196400, Cucsa.196430, Cucsa.196450, Cucsa.196470, Cucsa.196490, Cucsa.196500, Cucsa.196630, Cucsa.196750, Cucsa.196890, Cucsa.196910, Cucsa.196920, Cucsa.196940, Cucsa.197030, Cucsa.197050, Cucsa.197100, Cucsa.197110, Cucsa.197130, Cucsa.197160, Cucsa.197170, Cucsa.197190, Cucsa.197200, Cucsa.197210, Cucsa.197250, Cucsa.197260, Cucsa.197300,
Cucsa.197310, Cucsa.197320, Cucsa.197340, Cucsa.197360, Cucsa.197390, Cucsa.197440, Cucsa.197460, Cucsa.197470, Cucsa.197630, Cucsa.197650, Cucsa.197700, Cucsa.197730, Cucsa.197830, Cucsa.197870, Cucsa.197910, Cucsa.197940, Cucsa.198080, Cucsa.198150, Cucsa.198180, Cucsa.198250, Cucsa.198280, Cucsa.198330, Cucsa.198410, Cucsa.198490, Cucsa.198530,
Cucsa.198560, Cucsa.198720, Cucsa.198730, Cucsa.198740, Cucsa.198760, Cucsa.198820, Cucsa.198830, Cucsa.198840, Cucsa.198880, Cucsa.198930, Cucsa.198940, Cucsa.199030, Cucsa.199060, Cucsa.199080, Cucsa.199100, Cucsa.199320, Cucsa.199800, Cucsa.199810, Cucsa.199890, Cucsa.199970, Cucsa.200010, Cucsa.200030, Cucsa.200040, Cucsa.200050, Cucsa.200070,
Cucsa.200080, Cucsa.200130, Cucsa.200140, Cucsa.200210, Cucsa.200260, Cucsa.200330, Cucsa.200370, Cucsa.200380, Cucsa.200410, Cucsa.200420, Cucsa.200440, Cucsa.200460, Cucsa.200860, Cucsa.201150, Cucsa.201160, Cucsa.201210, Cucsa.201260, Cucsa.201290, Cucsa.201320, Cucsa.201350, Cucsa.201360, Cucsa.201470, Cucsa.201490, Cucsa.201710, Cucsa.201790,
Cucsa.201860, Cucsa.201880, Cucsa.201920, Cucsa.201930, Cucsa.201940, Cucsa.202030, Cucsa.202170, Cucsa.202210, Cucsa.202260, Cucsa.202290, Cucsa.202300, Cucsa.202330, Cucsa.202340, Cucsa.202370, Cucsa.202430, Cucsa.202460, Cucsa.202470, Cucsa.202490, Cucsa.202510, Cucsa.202520, Cucsa.202560, Cucsa.202790, Cucsa.203600, Cucsa.203800, Cucsa.204430,
Cucsa.204830, Cucsa.204920, Cucsa.204990, Cucsa.205040, Cucsa.205070, Cucsa.205090, Cucsa.205120, Cucsa.205180, Cucsa.205190, Cucsa.205230, Cucsa.205240, Cucsa.205260, Cucsa.205290, Cucsa.205310, Cucsa.205340, Cucsa.205350, Cucsa.205450, Cucsa.205470, Cucsa.205500, Cucsa.205520, Cucsa.205540, Cucsa.205580, Cucsa.205590, Cucsa.205600, Cucsa.205610,
Cucsa.205620, Cucsa.205710, Cucsa.205720, Cucsa.205730, Cucsa.206000, Cucsa.206200, Cucsa.206400, Cucsa.206600, Cucsa.206800, Cucsa.206810, Cucsa.207250, Cucsa.207290, Cucsa.207320, Cucsa.207370, Cucsa.207390, Cucsa.207400, Cucsa.207430, Cucsa.207480, Cucsa.207520, Cucsa.207630, Cucsa.207730, Cucsa.208330, Cucsa.209370, Cucsa.209570, Cucsa.211400,
Cucsa.211800, Cucsa.212000, Cucsa.212200, Cucsa.212260, Cucsa.212380, Cucsa.212390, Cucsa.212560, Cucsa.212640, Cucsa.212650, Cucsa.212660, Cucsa.212700, Cucsa.212710, Cucsa.212740, Cucsa.212750, Cucsa.212860, Cucsa.212870, Cucsa.212960, Cucsa.213060, Cucsa.213070, Cucsa.213110, Cucsa.213120, Cucsa.213140, Cucsa.213240, Cucsa.213250, Cucsa.213310,
Cucsa.213370, Cucsa.213400, Cucsa.213460, Cucsa.213560, Cucsa.213580, Cucsa.213590, Cucsa.213610, Cucsa.213650, Cucsa.213660, Cucsa.213740, Cucsa.213810, Cucsa.213860, Cucsa.214060, Cucsa.215300, Cucsa.215730, Cucsa.216930, Cucsa.217770, Cucsa.217800, Cucsa.217940, Cucsa.217950, Cucsa.218200, Cucsa.218310, Cucsa.218410, Cucsa.218420, Cucsa.218430,
Cucsa.218440, Cucsa.218490, Cucsa.218570, Cucsa.218610, Cucsa.218620, Cucsa.218720, Cucsa.218770, Cucsa.218790, Cucsa.218910, Cucsa.218920, Cucsa.218960, Cucsa.219030, Cucsa.219050, Cucsa.219080, Cucsa.219140, Cucsa.219150, Cucsa.219160, Cucsa.219210, Cucsa.219220, Cucsa.219240, Cucsa.219410, Cucsa.219440, Cucsa.219510, Cucsa.219520, Cucsa.219560,
Cucsa.219590, Cucsa.219650, Cucsa.219660, Cucsa.219730, Cucsa.219790, Cucsa.219800, Cucsa.219850, Cucsa.219880, Cucsa.219890, Cucsa.219940, Cucsa.219960, Cucsa.219970, Cucsa.220020, Cucsa.220080, Cucsa.220100, Cucsa.220150, Cucsa.220310, Cucsa.221820, Cucsa.222620, Cucsa.223220, Cucsa.223420, Cucsa.224260, Cucsa.224870, Cucsa.225270, Cucsa.225470,
Cucsa.225870, Cucsa.226070, Cucsa.226470, Cucsa.226870, Cucsa.226890, Cucsa.226920, Cucsa.226950, Cucsa.227400, Cucsa.227600, Cucsa.228020, Cucsa.228040, Cucsa.228140, Cucsa.228210, Cucsa.228240, Cucsa.228320, Cucsa.228330, Cucsa.228370, Cucsa.228390, Cucsa.228410, Cucsa.228450, Cucsa.228800, Cucsa.229240, Cucsa.229470, Cucsa.229670, Cucsa.229700,
Cucsa.230790, Cucsa.231190, Cucsa.231800, Cucsa.231830, Cucsa.231840, Cucsa.231880, Cucsa.231890, Cucsa.231980, Cucsa.231990, Cucsa.232020, Cucsa.232060, Cucsa.232100, Cucsa.232180, Cucsa.232250, Cucsa.232300, Cucsa.232330, Cucsa.232340, Cucsa.232370, Cucsa.232430, Cucsa.232440, Cucsa.232460, Cucsa.232470, Cucsa.232510, Cucsa.232550, Cucsa.232600,
Cucsa.232610, Cucsa.232630, Cucsa.232650, Cucsa.232720, Cucsa.232770, Cucsa.232860, Cucsa.232870, Cucsa.232930, Cucsa.234040, Cucsa.234050, Cucsa.234080, Cucsa.234120, Cucsa.234180, Cucsa.234370, Cucsa.235550, Cucsa.235570, Cucsa.235590, Cucsa.235660, Cucsa.235680, Cucsa.235710, Cucsa.235800, Cucsa.235840, Cucsa.236050, Cucsa.236070, Cucsa.236090,
Cucsa.236150, Cucsa.236170, Cucsa.236480, Cucsa.236490, Cucsa.236510, Cucsa.236600, Cucsa.236610, Cucsa.236660, Cucsa.236910, Cucsa.236940, Cucsa.236950, Cucsa.236960, Cucsa.236970, Cucsa.236990, Cucsa.237030, Cucsa.237080, Cucsa.237200, Cucsa.237230, Cucsa.237270, Cucsa.237350, Cucsa.237440, Cucsa.237450, Cucsa.237460, Cucsa.237650, Cucsa.237660,
Cucsa.237670, Cucsa.237720, Cucsa.237790, Cucsa.237810, Cucsa.237820, Cucsa.237870, Cucsa.237880, Cucsa.237930, Cucsa.237940, Cucsa.237980, Cucsa.238090, Cucsa.238100, Cucsa.238210, Cucsa.238230, Cucsa.238460, Cucsa.238490, Cucsa.239180, Cucsa.239250, Cucsa.239320, Cucsa.239340, Cucsa.239380, Cucsa.239410, Cucsa.239460, Cucsa.239470, Cucsa.239500,
Cucsa.239550, Cucsa.239620, Cucsa.239640, Cucsa.239670, Cucsa.239720, Cucsa.239900, Cucsa.239910, Cucsa.240160, Cucsa.240310, Cucsa.240320, Cucsa.240390, Cucsa.240400, Cucsa.240460, Cucsa.240470, Cucsa.240510, Cucsa.240520, Cucsa.240560, Cucsa.240640, Cucsa.240660, Cucsa.240730, Cucsa.240780, Cucsa.240830, Cucsa.240850, Cucsa.240880, Cucsa.240940,
Cucsa.240990, Cucsa.241100, Cucsa.241260, Cucsa.241320, Cucsa.241360, Cucsa.241390, Cucsa.241410, Cucsa.241440, Cucsa.241530, Cucsa.241540, Cucsa.241570, Cucsa.241600, Cucsa.241620, Cucsa.241630, Cucsa.241640, Cucsa.241660, Cucsa.241710, Cucsa.241720, Cucsa.241730, Cucsa.241740, Cucsa.241860, Cucsa.241890, Cucsa.241940, Cucsa.242010, Cucsa.242140,
Cucsa.242170, Cucsa.242220, Cucsa.242380, Cucsa.242390, Cucsa.242470, Cucsa.242490, Cucsa.242560, Cucsa.242610, Cucsa.242620, Cucsa.242650, Cucsa.242670, Cucsa.242700, Cucsa.242730, Cucsa.242750, Cucsa.242770, Cucsa.242820, Cucsa.242960.2, Cucsa.244220, Cucsa.244240, Cucsa.244250, Cucsa.244280, Cucsa.244290, Cucsa.244310, Cucsa.244320, Cucsa.244330,
Cucsa.244370, Cucsa.244430, Cucsa.244480, Cucsa.244490, Cucsa.244510, Cucsa.244550, Cucsa.244570, Cucsa.244580, Cucsa.244600, Cucsa.244620, Cucsa.244690, Cucsa.244700, Cucsa.245300, Cucsa.245380, Cucsa.245410, Cucsa.245420, Cucsa.245460, Cucsa.245470, Cucsa.245480, Cucsa.245550, Cucsa.245560, Cucsa.245580, Cucsa.245630, Cucsa.245730, Cucsa.245750,
Cucsa.245820, Cucsa.245840, Cucsa.246950, Cucsa.246980, Cucsa.247000, Cucsa.247040, Cucsa.247750, Cucsa.247800, Cucsa.247850, Cucsa.247870, Cucsa.248080, Cucsa.248310, Cucsa.248410, Cucsa.248440, Cucsa.248450, Cucsa.248580, Cucsa.248890, Cucsa.248930, Cucsa.248980, Cucsa.249000, Cucsa.249320, Cucsa.249350, Cucsa.249860, Cucsa.249900, Cucsa.249940,
Cucsa.249950, Cucsa.249960, Cucsa.249970, Cucsa.249980, Cucsa.249990, Cucsa.250080, Cucsa.250110, Cucsa.250150, Cucsa.250230, Cucsa.250260, Cucsa.250290, Cucsa.250300, Cucsa.250450, Cucsa.250490, Cucsa.250500, Cucsa.250510, Cucsa.250530, Cucsa.250570, Cucsa.250600, Cucsa.250610, Cucsa.250850, Cucsa.250960, Cucsa.251020, Cucsa.251030, Cucsa.251040,
Cucsa.251050, Cucsa.251070, Cucsa.251080, Cucsa.251100, Cucsa.251170, Cucsa.251180, Cucsa.251230, Cucsa.251240, Cucsa.251260, Cucsa.251290, Cucsa.251310, Cucsa.251320, Cucsa.251330, Cucsa.251350, Cucsa.251400, Cucsa.251430, Cucsa.251450, Cucsa.251470, Cucsa.251560, Cucsa.251640, Cucsa.251650, Cucsa.251690, Cucsa.251760, Cucsa.251810, Cucsa.251860,
Cucsa.252030, Cucsa.252100, Cucsa.252110, Cucsa.252120, Cucsa.252130, Cucsa.252290, Cucsa.252400, Cucsa.252460, Cucsa.252480, Cucsa.252530, Cucsa.252590, Cucsa.252730, Cucsa.252820, Cucsa.252880, Cucsa.252940, Cucsa.252970, Cucsa.253060, Cucsa.253080, Cucsa.253090, Cucsa.253100, Cucsa.253230, Cucsa.253240, Cucsa.253310, Cucsa.253320, Cucsa.253340,
Cucsa.253350, Cucsa.253520, Cucsa.253550, Cucsa.253690, Cucsa.253810, Cucsa.253850, Cucsa.253910, Cucsa.253960, Cucsa.253990, Cucsa.254000, Cucsa.254020, Cucsa.254030, Cucsa.254040, Cucsa.254050, Cucsa.254110, Cucsa.254120, Cucsa.254130, Cucsa.254160, Cucsa.254170, Cucsa.254200, Cucsa.254300, Cucsa.254320, Cucsa.254350, Cucsa.254360, Cucsa.254370,
Cucsa.254380, Cucsa.254410, Cucsa.254440, Cucsa.254460, Cucsa.254560, Cucsa.254590, Cucsa.254620, Cucsa.254640, Cucsa.254670, Cucsa.254740, Cucsa.254760, Cucsa.254780, Cucsa.254790, Cucsa.254820, Cucsa.254830, Cucsa.254850, Cucsa.254880, Cucsa.254930, Cucsa.254970, Cucsa.255090, Cucsa.255150, Cucsa.255160, Cucsa.255180, Cucsa.255320, Cucsa.255340,
Cucsa.255400, Cucsa.255410, Cucsa.255430, Cucsa.255460, Cucsa.255520, Cucsa.255580, Cucsa.255620, Cucsa.255660, Cucsa.255680, Cucsa.255730, Cucsa.255770, Cucsa.255780, Cucsa.255820, Cucsa.255840, Cucsa.255920, Cucsa.255930, Cucsa.255940, Cucsa.255950, Cucsa.256040, Cucsa.256080, Cucsa.256110, Cucsa.256120, Cucsa.256250, Cucsa.256260, Cucsa.256340,
Cucsa.256420, Cucsa.256470, Cucsa.256510, Cucsa.256560, Cucsa.256610, Cucsa.256700, Cucsa.256710, Cucsa.256740, Cucsa.256750, Cucsa.256760, Cucsa.256880, Cucsa.256900, Cucsa.256910, Cucsa.256930, Cucsa.256940, Cucsa.256980, Cucsa.257110, Cucsa.257160, Cucsa.257180, Cucsa.257190, Cucsa.257220, Cucsa.257250, Cucsa.257360, Cucsa.257420, Cucsa.257430,
Cucsa.257490, Cucsa.257500, Cucsa.257520, Cucsa.257580, Cucsa.257610, Cucsa.257690, Cucsa.257720, Cucsa.257790, Cucsa.257970, Cucsa.257980, Cucsa.258000, Cucsa.258030, Cucsa.258070, Cucsa.258220, Cucsa.258240, Cucsa.258370, Cucsa.258520, Cucsa.258690, Cucsa.258700, Cucsa.258740, Cucsa.258790, Cucsa.258800, Cucsa.258830, Cucsa.258840, Cucsa.258880,
Cucsa.258900, Cucsa.258920, Cucsa.258940, Cucsa.258970, Cucsa.259010, Cucsa.259050, Cucsa.259110, Cucsa.259150, Cucsa.259210, Cucsa.259220, Cucsa.259290, Cucsa.259360, Cucsa.259380, Cucsa.259410, Cucsa.259500, Cucsa.259570, Cucsa.259580, Cucsa.259610, Cucsa.259660, Cucsa.259720, Cucsa.259790, Cucsa.259820, Cucsa.259860, Cucsa.259950, Cucsa.259980,
Cucsa.260020, Cucsa.260030, Cucsa.260130, Cucsa.260180, Cucsa.260230, Cucsa.260270, Cucsa.260320, Cucsa.260340, Cucsa.260380, Cucsa.260470, Cucsa.260480, Cucsa.260490, Cucsa.260930, Cucsa.260940, Cucsa.261420, Cucsa.261710, Cucsa.261770, Cucsa.263420, Cucsa.263430, Cucsa.263500, Cucsa.263960, Cucsa.263980, Cucsa.263990, Cucsa.264040, Cucsa.264060,
Cucsa.264740, Cucsa.264750, Cucsa.264770, Cucsa.265610, Cucsa.265700, Cucsa.265810, Cucsa.265840, Cucsa.265890, Cucsa.265900, Cucsa.265910, Cucsa.265990, Cucsa.266070, Cucsa.266080, Cucsa.266090, Cucsa.266210, Cucsa.266220, Cucsa.266320, Cucsa.267130, Cucsa.268950, Cucsa.271070, Cucsa.271090, Cucsa.271150, Cucsa.271160, Cucsa.271170, Cucsa.271220,
Cucsa.271330, Cucsa.271340, Cucsa.271370, Cucsa.271420, Cucsa.271440, Cucsa.271530, Cucsa.271710, Cucsa.271750, Cucsa.271800, Cucsa.271850, Cucsa.271930, Cucsa.272010, Cucsa.272030, Cucsa.272060, Cucsa.272080, Cucsa.272110, Cucsa.272140, Cucsa.272190, Cucsa.272200, Cucsa.272230, Cucsa.272240, Cucsa.272250, Cucsa.272320, Cucsa.272350, Cucsa.272390,
Cucsa.272440, Cucsa.272470, Cucsa.272540, Cucsa.272560, Cucsa.272570, Cucsa.272800, Cucsa.273000, Cucsa.273130, Cucsa.273180, Cucsa.273190, Cucsa.273220, Cucsa.273230, Cucsa.273250, Cucsa.273260, Cucsa.273270, Cucsa.273280, Cucsa.273290, Cucsa.273390, Cucsa.273410, Cucsa.273430, Cucsa.273440, Cucsa.273460, Cucsa.273470, Cucsa.273530, Cucsa.273540,
Cucsa.273560, Cucsa.273590, Cucsa.273630, Cucsa.273850, Cucsa.273880, Cucsa.273930, Cucsa.274390, Cucsa.274400, Cucsa.274420, Cucsa.274650, Cucsa.274750, Cucsa.275210, Cucsa.275490, Cucsa.275640, Cucsa.275690, Cucsa.275700, Cucsa.275710, Cucsa.275780, Cucsa.276260, Cucsa.276280, Cucsa.277310, Cucsa.277340, Cucsa.277350, Cucsa.277590, Cucsa.277640,
Cucsa.277650, Cucsa.277670, Cucsa.277730, Cucsa.277790, Cucsa.278220, Cucsa.278240.2, Cucsa.278540, Cucsa.278960, Cucsa.278970, Cucsa.279000, Cucsa.279480, Cucsa.279490, Cucsa.280190, Cucsa.280250, Cucsa.280280, Cucsa.280290, Cucsa.280320, Cucsa.280420, Cucsa.280450, Cucsa.280470, Cucsa.280500, Cucsa.280570, Cucsa.280690, Cucsa.280710, Cucsa.280720,
Cucsa.280770, Cucsa.280810, Cucsa.280890, Cucsa.280900, Cucsa.280970, Cucsa.280990, Cucsa.281060, Cucsa.281160, Cucsa.281470, Cucsa.281540, Cucsa.281620, Cucsa.281860, Cucsa.281910, Cucsa.281970, Cucsa.281980, Cucsa.282010, Cucsa.282050, Cucsa.282130, Cucsa.282340, Cucsa.282560, Cucsa.282590, Cucsa.282690, Cucsa.282730, Cucsa.282740, Cucsa.282840,
Cucsa.282880, Cucsa.282930, Cucsa.282940, Cucsa.282960, Cucsa.283120, Cucsa.283190, Cucsa.283210, Cucsa.283270, Cucsa.283290, Cucsa.283330, Cucsa.283370, Cucsa.283390, Cucsa.283510, Cucsa.283530, Cucsa.283550, Cucsa.283590, Cucsa.283620, Cucsa.283670, Cucsa.283730, Cucsa.283770, Cucsa.283790, Cucsa.283810, Cucsa.283840, Cucsa.283860, Cucsa.283870,
Cucsa.283950, Cucsa.283990, Cucsa.284020, Cucsa.284110, Cucsa.284120, Cucsa.284140, Cucsa.284160, Cucsa.284230, Cucsa.284250, Cucsa.284360, Cucsa.284380, Cucsa.284470, Cucsa.284600, Cucsa.284640, Cucsa.284650, Cucsa.285010, Cucsa.285070, Cucsa.285090, Cucsa.285200, Cucsa.285220, Cucsa.285240, Cucsa.285260, Cucsa.285350, Cucsa.285360, Cucsa.285410,
Cucsa.285450, Cucsa.285470, Cucsa.285530, Cucsa.285590, Cucsa.285620, Cucsa.285640, Cucsa.285670, Cucsa.285710, Cucsa.285800, Cucsa.285810, Cucsa.285840, Cucsa.285850, Cucsa.286020, Cucsa.286060, Cucsa.286070, Cucsa.286090, Cucsa.286170, Cucsa.286210, Cucsa.286270, Cucsa.286330, Cucsa.286340, Cucsa.286360, Cucsa.286400, Cucsa.286460, Cucsa.286470,
Cucsa.286480, Cucsa.286540, Cucsa.286550, Cucsa.286610, Cucsa.286620, Cucsa.286630, Cucsa.286640, Cucsa.286780, Cucsa.286790, Cucsa.288460, Cucsa.288550, Cucsa.288580, Cucsa.288630, Cucsa.288740, Cucsa.288780, Cucsa.288860, Cucsa.288880, Cucsa.289040, Cucsa.289170, Cucsa.289460, Cucsa.290260, Cucsa.291270, Cucsa.291610, Cucsa.291630, Cucsa.291680,
Cucsa.291710, Cucsa.291770, Cucsa.291780, Cucsa.291790, Cucsa.291900, Cucsa.292550, Cucsa.292570, Cucsa.292660, Cucsa.293490, Cucsa.293990, Cucsa.295030, Cucsa.295050, Cucsa.295060, Cucsa.295090, Cucsa.295150, Cucsa.296070, Cucsa.296080, Cucsa.297510, Cucsa.297710, Cucsa.297720, Cucsa.298340, Cucsa.298360, Cucsa.298370, Cucsa.298420, Cucsa.298450,
Cucsa.298460, Cucsa.298500, Cucsa.298560, Cucsa.299450, Cucsa.299470, Cucsa.299480, Cucsa.299560, Cucsa.299640, Cucsa.299650, Cucsa.299690, Cucsa.299700, Cucsa.299780, Cucsa.299790, Cucsa.300060, Cucsa.300090, Cucsa.300100, Cucsa.300300, Cucsa.300540, Cucsa.300600, Cucsa.300630, Cucsa.300640, Cucsa.300700, Cucsa.300760, Cucsa.300810, Cucsa.301090,
Cucsa.301790, Cucsa.301810, Cucsa.301820, Cucsa.301830, Cucsa.301860, Cucsa.301910, Cucsa.302020, Cucsa.302070, Cucsa.302140, Cucsa.302150, Cucsa.302160, Cucsa.302290, Cucsa.302330, Cucsa.302440, Cucsa.302480, Cucsa.302530, Cucsa.302580, Cucsa.302700, Cucsa.302750, Cucsa.302820, Cucsa.302830, Cucsa.302960, Cucsa.302970, Cucsa.303030, Cucsa.303040,
Cucsa.303050, Cucsa.303210, Cucsa.303230, Cucsa.303260, Cucsa.303340, Cucsa.303360, Cucsa.303380, Cucsa.303410, Cucsa.303430, Cucsa.303440, Cucsa.303450, Cucsa.303530, Cucsa.303600, Cucsa.303660, Cucsa.303730, Cucsa.303740, Cucsa.303750, Cucsa.304030, Cucsa.304160, Cucsa.304210, Cucsa.304220, Cucsa.304230, Cucsa.304720, Cucsa.305160, Cucsa.306030,
Cucsa.306430, Cucsa.306440, Cucsa.306450, Cucsa.306460, Cucsa.306560, Cucsa.306640, Cucsa.306720, Cucsa.306820, Cucsa.306840, Cucsa.306850, Cucsa.306940, Cucsa.307050, Cucsa.307060, Cucsa.307070, Cucsa.307080, Cucsa.307120, Cucsa.307130, Cucsa.307160, Cucsa.307190, Cucsa.307240, Cucsa.307300, Cucsa.307320, Cucsa.307360, Cucsa.307370, Cucsa.307450,
Cucsa.307460, Cucsa.307540, Cucsa.307780, Cucsa.307920, Cucsa.307970, Cucsa.308020, Cucsa.308040, Cucsa.308060, Cucsa.308070, Cucsa.308080, Cucsa.308150, Cucsa.308160, Cucsa.308170, Cucsa.308250, Cucsa.308290, Cucsa.308430, Cucsa.308450, Cucsa.308460, Cucsa.308470, Cucsa.308480, Cucsa.308540, Cucsa.308580, Cucsa.308590, Cucsa.308620, Cucsa.308630,
Cucsa.308800, Cucsa.308810, Cucsa.308820, Cucsa.308890, Cucsa.308900, Cucsa.309000, Cucsa.309050, Cucsa.309270, Cucsa.309290, Cucsa.309340, Cucsa.309400, Cucsa.309410, Cucsa.309470, Cucsa.310170, Cucsa.310280, Cucsa.310320, Cucsa.310350, Cucsa.310430, Cucsa.310450, Cucsa.310460, Cucsa.310470, Cucsa.310510, Cucsa.310530, Cucsa.310610, Cucsa.310660,
Cucsa.310700, Cucsa.310770, Cucsa.310780, Cucsa.310840, Cucsa.310880, Cucsa.310890, Cucsa.310930, Cucsa.310940, Cucsa.310990, Cucsa.311130, Cucsa.311230, Cucsa.311240, Cucsa.311370, Cucsa.311550, Cucsa.311560, Cucsa.311570, Cucsa.311580, Cucsa.311650, Cucsa.311670, Cucsa.311740, Cucsa.311880, Cucsa.311900, Cucsa.311980, Cucsa.312130, Cucsa.312160,
Cucsa.312170, Cucsa.312180, Cucsa.312250, Cucsa.312340, Cucsa.312390, Cucsa.312450, Cucsa.312570, Cucsa.312630, Cucsa.312710, Cucsa.312740, Cucsa.312780, Cucsa.312830, Cucsa.312850, Cucsa.312900, Cucsa.312910, Cucsa.312970, Cucsa.313000, Cucsa.313070, Cucsa.313090, Cucsa.313130, Cucsa.313140, Cucsa.313210, Cucsa.313220, Cucsa.313230, Cucsa.313340,
Cucsa.313430, Cucsa.313600, Cucsa.313620, Cucsa.313640, Cucsa.313660, Cucsa.313730, Cucsa.313800, Cucsa.313810, Cucsa.313840, Cucsa.313910, Cucsa.313920, Cucsa.313940, Cucsa.314010, Cucsa.314450, Cucsa.316070, Cucsa.316100, Cucsa.316900, Cucsa.316910, Cucsa.317130, Cucsa.318520, Cucsa.318530, Cucsa.318540, Cucsa.318570, Cucsa.318580, Cucsa.318640,
Cucsa.318720, Cucsa.318750, Cucsa.318860, Cucsa.318870, Cucsa.318900, Cucsa.319380, Cucsa.319420, Cucsa.319480, Cucsa.319560, Cucsa.319600, Cucsa.319610, Cucsa.319640, Cucsa.319680, Cucsa.319820, Cucsa.319870, Cucsa.319890, Cucsa.320220, Cucsa.320290, Cucsa.320350, Cucsa.320390, Cucsa.320400, Cucsa.320500, Cucsa.320540, Cucsa.320560, Cucsa.320630,
Cucsa.320640, Cucsa.320660, Cucsa.320800, Cucsa.320830, Cucsa.320850, Cucsa.321060, Cucsa.321120, Cucsa.321300, Cucsa.321320, Cucsa.321370, Cucsa.321380, Cucsa.321470, Cucsa.321490, Cucsa.321620, Cucsa.321690, Cucsa.321700, Cucsa.321750, Cucsa.321820, Cucsa.321840, Cucsa.321870, Cucsa.321900, Cucsa.321980, Cucsa.321990, Cucsa.322010, Cucsa.322040,
Cucsa.322090, Cucsa.322130, Cucsa.322200, Cucsa.322250, Cucsa.322280, Cucsa.322290, Cucsa.322380, Cucsa.322390, Cucsa.322410, Cucsa.322450, Cucsa.322460, Cucsa.322470, Cucsa.322480, Cucsa.322490, Cucsa.322530, Cucsa.322590, Cucsa.322620, Cucsa.322630, Cucsa.322670, Cucsa.322740, Cucsa.322790, Cucsa.322810, Cucsa.322960, Cucsa.323010, Cucsa.323030,
Cucsa.323050, Cucsa.323160, Cucsa.323240, Cucsa.323250, Cucsa.323260, Cucsa.323330, Cucsa.325210, Cucsa.325260, Cucsa.325760, Cucsa.325770, Cucsa.325790, Cucsa.325860, Cucsa.325870, Cucsa.325880, Cucsa.325890, Cucsa.325900, Cucsa.325950, Cucsa.325990, Cucsa.326000, Cucsa.326040, Cucsa.326060, Cucsa.326070, Cucsa.326080, Cucsa.326090, Cucsa.326120,
Cucsa.326640, Cucsa.326650, Cucsa.326660, Cucsa.327110, Cucsa.327130, Cucsa.327150, Cucsa.327400, Cucsa.327420, Cucsa.327680, Cucsa.327690, Cucsa.327750, Cucsa.327760, Cucsa.327770, Cucsa.327780, Cucsa.327790, Cucsa.327800, Cucsa.327860, Cucsa.327920, Cucsa.328000, Cucsa.328040, Cucsa.328060, Cucsa.328120, Cucsa.328180, Cucsa.328210, Cucsa.328230,
Cucsa.328850, Cucsa.329460, Cucsa.329680, Cucsa.330080, Cucsa.330520, Cucsa.330590, Cucsa.331020, Cucsa.331420, Cucsa.331850, Cucsa.331890, Cucsa.331920, Cucsa.331930, Cucsa.332050, Cucsa.332290, Cucsa.332320, Cucsa.332350, Cucsa.332360, Cucsa.332480, Cucsa.332510, Cucsa.332690, Cucsa.332730, Cucsa.332750, Cucsa.333400, Cucsa.333410, Cucsa.333420,
Cucsa.333870, Cucsa.333900, Cucsa.334140, Cucsa.334150, Cucsa.334190, Cucsa.334240, Cucsa.334300, Cucsa.334600, Cucsa.334680, Cucsa.334780, Cucsa.334870, Cucsa.335270, Cucsa.335470, Cucsa.335500, Cucsa.336000, Cucsa.336830, Cucsa.336880, Cucsa.336920, Cucsa.337000, Cucsa.337010, Cucsa.337020, Cucsa.337030, Cucsa.337090, Cucsa.337120, Cucsa.337210,
Cucsa.337220, Cucsa.337250, Cucsa.337290, Cucsa.337300, Cucsa.337370, Cucsa.337450, Cucsa.337610, Cucsa.337650, Cucsa.337810, Cucsa.337870, Cucsa.337980, Cucsa.338040, Cucsa.338050, Cucsa.338120, Cucsa.338130, Cucsa.338200, Cucsa.338350, Cucsa.338390, Cucsa.338600, Cucsa.338640, Cucsa.338680, Cucsa.338730, Cucsa.338820, Cucsa.338950, Cucsa.339020,
Cucsa.339040, Cucsa.339060, Cucsa.339110, Cucsa.339120, Cucsa.339130, Cucsa.339170, Cucsa.339250, Cucsa.339280, Cucsa.339340, Cucsa.339380, Cucsa.339490, Cucsa.339550.1, Cucsa.339570, Cucsa.339580, Cucsa.339730, Cucsa.339800, Cucsa.339950, Cucsa.339970, Cucsa.340000, Cucsa.340010, Cucsa.340100, Cucsa.340140, Cucsa.340170, Cucsa.340260, Cucsa.340390,
Cucsa.340400, Cucsa.340410, Cucsa.340460, Cucsa.340500, Cucsa.340520, Cucsa.340560, Cucsa.340610, Cucsa.340630, Cucsa.340720, Cucsa.340760, Cucsa.340770, Cucsa.340780, Cucsa.340810, Cucsa.340820, Cucsa.340830, Cucsa.340850, Cucsa.340920, Cucsa.340970, Cucsa.341050, Cucsa.341070, Cucsa.341080, Cucsa.341110, Cucsa.341130, Cucsa.341180, Cucsa.341260,
Cucsa.341270, Cucsa.341300, Cucsa.341490, Cucsa.341550, Cucsa.341560, Cucsa.341570, Cucsa.341660, Cucsa.341830, Cucsa.341840, Cucsa.341870, Cucsa.341930, Cucsa.341950, Cucsa.341970, Cucsa.341980, Cucsa.342020, Cucsa.342100, Cucsa.342110, Cucsa.342120, Cucsa.342140, Cucsa.342180, Cucsa.342230, Cucsa.342250, Cucsa.342260, Cucsa.342290, Cucsa.342330,
Cucsa.342510, Cucsa.342520, Cucsa.342600, Cucsa.342610, Cucsa.342620, Cucsa.342720, Cucsa.342770, Cucsa.342800, Cucsa.342890, Cucsa.342900, Cucsa.343000, Cucsa.343080, Cucsa.343120, Cucsa.343150, Cucsa.343160, Cucsa.343260, Cucsa.343480, Cucsa.345320, Cucsa.345750, Cucsa.345780, Cucsa.345820, Cucsa.345850, Cucsa.345890, Cucsa.345920, Cucsa.346000,
Cucsa.346020, Cucsa.346060, Cucsa.346070, Cucsa.346280, Cucsa.348320, Cucsa.348540, Cucsa.348550, Cucsa.348560, Cucsa.348570, Cucsa.348670, Cucsa.348960, Cucsa.349130, Cucsa.349190, Cucsa.349230, Cucsa.349370, Cucsa.349530, Cucsa.349590, Cucsa.349650, Cucsa.349660, Cucsa.349700, Cucsa.349910, Cucsa.350550, Cucsa.350560, Cucsa.350680, Cucsa.350700,
Cucsa.350890, Cucsa.350940, Cucsa.350990, Cucsa.351000, Cucsa.352140, Cucsa.352160, Cucsa.352240, Cucsa.352310, Cucsa.352340, Cucsa.352380, Cucsa.352400, Cucsa.352440, Cucsa.352550, Cucsa.352560, Cucsa.352580, Cucsa.352600, Cucsa.352630, Cucsa.352710, Cucsa.352720, Cucsa.352740, Cucsa.352770, Cucsa.352790, Cucsa.352830, Cucsa.352870, Cucsa.352930,
Cucsa.352950, Cucsa.353040, Cucsa.353090, Cucsa.353200, Cucsa.353210, Cucsa.353250, Cucsa.353730, Cucsa.353750, Cucsa.353770, Cucsa.353810, Cucsa.353870, Cucsa.353900, Cucsa.353910, Cucsa.355580, Cucsa.355590, Cucsa.355610, Cucsa.355650, Cucsa.355720, Cucsa.355800, Cucsa.355910, Cucsa.355940, Cucsa.356030, Cucsa.356040, Cucsa.356230, Cucsa.356300,
Cucsa.356430, Cucsa.356650, Cucsa.356680, Cucsa.356890, Cucsa.356900, Cucsa.356930, Cucsa.357340, Cucsa.357360, Cucsa.357410, Cucsa.357480, Cucsa.357490, Cucsa.357500, Cucsa.357540, Cucsa.357570, Cucsa.357590, Cucsa.358600, Cucsa.358620, Cucsa.358660, Cucsa.358680, Cucsa.358690, Cucsa.358960, Cucsa.359030, Cucsa.359070, Cucsa.359120, Cucsa.359220,
Cucsa.359260, Cucsa.359300, Cucsa.359470, Cucsa.359540, Cucsa.359560, Cucsa.359620, Cucsa.359650, Cucsa.359700, Cucsa.359780, Cucsa.359810, Cucsa.359870, Cucsa.359880, Cucsa.359960, Cucsa.360020, Cucsa.360080, Cucsa.360230, Cucsa.360260, Cucsa.360350, Cucsa.360380, Cucsa.360410, Cucsa.360420, Cucsa.360440, Cucsa.360450, Cucsa.360480, Cucsa.360530,
Cucsa.360550, Cucsa.360580, Cucsa.360630, Cucsa.360640, Cucsa.360660, Cucsa.360770, Cucsa.360900, Cucsa.360990, Cucsa.361010, Cucsa.361050, Cucsa.361060, Cucsa.361140, Cucsa.361200, Cucsa.361400, Cucsa.361610, Cucsa.362030, Cucsa.362050, Cucsa.362140, Cucsa.362180, Cucsa.362380, Cucsa.362390, Cucsa.362430, Cucsa.362460, Cucsa.362510, Cucsa.362520,
Cucsa.362530, Cucsa.362650, Cucsa.362740, Cucsa.362840, Cucsa.362870, Cucsa.362900, Cucsa.362920, Cucsa.362930, Cucsa.362960, Cucsa.363020, Cucsa.363070, Cucsa.363130, Cucsa.363150, Cucsa.363490, Cucsa.363790, Cucsa.363880, Cucsa.363950, Cucsa.363990, Cucsa.364050, Cucsa.364140, Cucsa.364160, Cucsa.364230, Cucsa.364250, Cucsa.364340, Cucsa.364390,
Cucsa.364430, Cucsa.364480, Cucsa.364640, Cucsa.364800, Cucsa.364830, Cucsa.364900, Cucsa.364960, Cucsa.364970, Cucsa.365000, Cucsa.365050, Cucsa.365230, Cucsa.365290, Cucsa.365450, Cucsa.365470, Cucsa.365550, Cucsa.365580, Cucsa.365610, Cucsa.365620, Cucsa.365680, Cucsa.365690, Cucsa.365770, Cucsa.365790, Cucsa.365800, Cucsa.365830, Cucsa.365850,
Cucsa.365910, Cucsa.365950, Cucsa.365960, Cucsa.366400, Cucsa.366420, Cucsa.366450, Cucsa.366490, Cucsa.366530, Cucsa.366550, Cucsa.366560, Cucsa.366570, Cucsa.366600, Cucsa.366640, Cucsa.366680, Cucsa.366780, Cucsa.366980, Cucsa.367010, Cucsa.367020, Cucsa.367050, Cucsa.367080, Cucsa.367180, Cucsa.367210, Cucsa.367220, Cucsa.367260, Cucsa.367270,
Cucsa.367280, Cucsa.368350, Cucsa.368380, Cucsa.368390, Cucsa.368420, Cucsa.368450, Cucsa.368550, Cucsa.368590, Cucsa.368920, Cucsa.369180, Cucsa.369700, Cucsa.370340, Cucsa.370370, Cucsa.370500, Cucsa.370530, Cucsa.370590, Cucsa.370600, Cucsa.370810, Cucsa.372760, Cucsa.372780, Cucsa.373350, Cucsa.373400, Cucsa.373430, Cucsa.373440.1, Cucsa.374110,
Cucsa.374220, Cucsa.374310, Cucsa.374330, Cucsa.374420, Cucsa.374670, Cucsa.374680, Cucsa.374690, Cucsa.374750, Cucsa.374760, Cucsa.375260, Cucsa.375290, Cucsa.375350, Cucsa.375430, Cucsa.377320, Cucsa.377330, Cucsa.377360, Cucsa.377380, Cucsa.377430, Cucsa.377750, Cucsa.377800, Cucsa.377880, Cucsa.377900, Cucsa.377960, Cucsa.377970, Cucsa.378180,
Cucsa.378390, Cucsa.378420, Cucsa.378430, Cucsa.378480, Cucsa.378540, Cucsa.378550, Cucsa.378560, Cucsa.378570, Cucsa.378590, Cucsa.378600, Cucsa.378640, Cucsa.378660, Cucsa.378670, Cucsa.378680, Cucsa.378720, Cucsa.378880, Cucsa.378930, Cucsa.378960, Cucsa.379730, Cucsa.379790, Cucsa.379840, Cucsa.379890, Cucsa.379950, Cucsa.380880, Cucsa.381290,
Cucsa.381310, Cucsa.381770, Cucsa.381800, Cucsa.381840, Cucsa.381890, Cucsa.381900, Cucsa.382010, Cucsa.382140, Cucsa.382210, Cucsa.382430, Cucsa.383050, Cucsa.383120, Cucsa.383280, Cucsa.383350, Cucsa.383470, Cucsa.383480, Cucsa.383510, Cucsa.383580, Cucsa.383610, Cucsa.383690, Cucsa.383700, Cucsa.383720, Cucsa.383760, Cucsa.383830, Cucsa.384710,
Cucsa.384720, Cucsa.384820, Cucsa.384860, Cucsa.384960, Cucsa.385070, Cucsa.385110, Cucsa.385120, Cucsa.385240, Cucsa.385250, Cucsa.385260, Cucsa.385310, Cucsa.385330, Cucsa.385340, Cucsa.385620, Cucsa.385670, Cucsa.385690, Cucsa.385730, Cucsa.385750, Cucsa.385840, Cucsa.385890, Cucsa.386030, Cucsa.386080, Cucsa.386120, Cucsa.386130, Cucsa.386580,
Cucsa.386660, Cucsa.386670, Cucsa.386690, Cucsa.386730, Cucsa.386800, Cucsa.386830, Cucsa.386840, Cucsa.386850, Cucsa.387750, Cucsa.387780, Cucsa.387970, Cucsa.387990, Cucsa.388020, Cucsa.388040, Cucsa.388080, Cucsa.388280, Cucsa.388310, Cucsa.388360, Cucsa.388370, Cucsa.388420, Cucsa.388430, Cucsa.388470, Cucsa.388510, Cucsa.388630, Cucsa.388740,
Cucsa.388750, Cucsa.390850, Cucsa.390890, Cucsa.391500, Cucsa.391510, Cucsa.391570, Cucsa.391610, Cucsa.391620, Cucsa.391640, Cucsa.391710, Cucsa.391750, Cucsa.391760, Cucsa.391890, Cucsa.391900, Cucsa.391910, Cucsa.391920, Cucsa.391980, Cucsa.392000, Cucsa.392040, Cucsa.392050, Cucsa.392070, Cucsa.392110, Cucsa.392150, Cucsa.392160, Cucsa.392450,
Cucsa.392460, Cucsa.392470, Cucsa.392740, Cucsa.392820, Cucsa.393020, Cucsa.393860, Cucsa.393990, Cucsa.394060, Cucsa.394070, Cucsa.394080, Cucsa.394130, Cucsa.394320, Cucsa.394360, Cucsa.394390, Cucsa.394410, Cucsa.394470, Cucsa.394490, Cucsa.394520, Cucsa.394690, Cucsa.394710, Cucsa.394790, Cucsa.394980, Cucsa.395040, Cucsa.395060, Cucsa.395100,
Cucsa.395180, Cucsa.395320, Cucsa.395380, Cucsa.395430, Cucsa.395500, Cucsa.395510, Cucsa.395640, Cucsa.395670, Cucsa.395690, Cucsa.395710, Cucsa.395760, Cucsa.395800, Cucsa.395890, Cucsa.396050, Cucsa.396060, Cucsa.397190, Cucsa.397210, Cucsa.397270, Cucsa.397300, Cucsa.397320, Cucsa.397400, Cucsa.397630, Cucsa.397640, Cucsa.397780, Cucsa.397880,
Cucsa.397900, Cucsa.397930, Cucsa.397960, Cucsa.397990, Cucsa.398050, Cucsa.398140, Cucsa.398210, Cucsa.398240, Cucsa.398290, Cucsa.398770, Cucsa.399980, Cucsa.399990

Regulon: Cucsa.310360 targets
